5-phospho-alpha-D-ribose 1-diphosphate biosynthesis in Microbacterium mitrae

Class: Metabolic intermediate biosynthesis. Proteins placed by automatic annotation (unreviewed entries).

Sub-pathway: 5-phospho-alpha-D-ribose 1-diphosphate from D-ribose 5-phosphate (route I)
Step 1 of 1: ribose-phosphate diphosphokinase (EC 2.7.6.1). Genes: prs (FVP60_03435, A0A5C8HPW0)
  D-ribose 5-phosphate + ATP = 5-phospho-alpha-D-ribose 1-diphosphate + AMP + H(+) [RHEA:15609]
